Organism: Brasilonema sennae CENA114. Proteins placed by automatic annotation (unreviewed entries).

Member: aconitate hydratase (EC 4.2.1.3); 2-methylisocitrate dehydratase (EC 4.2.1.99). Genes: acnB (DP114_23270, A0A856MGD5)
  citrate = D-threo-isocitrate [RHEA:10336]
  (2S,3R)-3-hydroxybutane-1,2,3-tricarboxylate = 2-methyl-cis-aconitate + H2O [RHEA:17941]

Pathway: propanoate degradation (organic acid metabolism) in Brasilonema sennae CENA114.
